L-proline biosynthesis in Aquipseudomonas alcaligenes NBRC 14159

Class: Amino-acid biosynthesis. Proteins placed by automatic annotation (unreviewed entries).

Sub-pathway: L-glutamate 5-semialdehyde from L-glutamate
Step 1 of 2: glutamate 5-kinase (EC 2.7.2.11). Genes: proB (PA6_051_00160, U2ZUX1)
  L-glutamate + ATP = L-glutamyl 5-phosphate + ADP [RHEA:14877]
Step 2 of 2: glutamate-5-semialdehyde dehydrogenase (EC 1.2.1.41). Genes: proA (PA6_028_00690, U3B1K6)
  L-glutamate 5-semialdehyde + phosphate + NADP(+) = L-glutamyl 5-phosphate + NADPH + H(+) [RHEA:19541]

Sub-pathway: L-proline from L-glutamate 5-semialdehyde
Step 1 of 1: pyrroline-5-carboxylate reductase (EC 1.5.1.2). Genes: proC (PA6_003_00430, U3ATB3)
  L-proline + NAD(+) = (S)-1-pyrroline-5-carboxylate + NADH + 2 H(+) [RHEA:14105]
  L-proline + NADP(+) = (S)-1-pyrroline-5-carboxylate + NADPH + 2 H(+) [RHEA:14109]
